EMBL GEMs Bacillus wakoensis JCM 9140: Membrane bioenergetics
Organism: Bacillus wakoensis JCM 9140
3 reactions and 5 genes.
The model file names no subsystems; reactions are grouped by the subsystem or pathway that their identifiers have in BiGG, VMH, KEGG or MetaCyc, so a group may be only a fragment of its pathway.

1. FMN reductase  NADPH dependent (FMNRy)
   FMN + H+ + NADPH -> NADP+ + Flavin mononucleotide reduced  (cytosol)
   Genes: WP_034744615.1

2. Menaquinol oxidase  71 protons (CYTB_B2)
   2 H+ [cytosol] + 0.5 O2 [cytosol] + Menaquinol 7 [cytosol] -> H2O [cytosol] + 2 H+ [extracellular space] + Menaquinone 7 [cytosol]
   Genes: WP_034745885.1 and WP_034745887.1

3. NADH dehydrogenase  Menaquinone 7  no proton (NADH4)
   H+ + NADH + Menaquinone 7 -> NAD+ + Menaquinol 7  (cytosol)
   Genes: WP_034749915.1 or WP_081727769.1